2490855.3 (emmamglass/ProbioticsAndWomensHealth): Glutathione metabolism
Organism: Lachnoanaerobaculum gingivalis
5 reactions and 5 genes.
The model file names no subsystems; reactions are grouped by the subsystem or pathway that their identifiers have in BiGG, VMH, KEGG or MetaCyc, so a group may be only a fragment of its pathway.
Gene identifiers with a prefix, such as lua:D4A81_08270, appear to be sequence matches in KEGG and can belong to other species.

1. Isocitrate Dehydrogenase (Nadp+), EC 1.1.1.42
   NADP + Isocitrate => NADPH + CO2 + 2-Oxoglutarate  (cytosol)
   Genes: lua:D4A81_08270

2. Cytosol Aminopeptidase, EC 3.4.11.1, 3.4.11.2, 3.4.11.23
   R-S-Cysteinylglycine + H2O <=> R-S-Alanine + Glycine  (cytosol)
   Genes: hol:HORIV_56430

3. L-cysteinylglycine dipeptidase, EC 3.4.11.1, 3.4.11.2, 3.4.11.23
   Cys-Gly + H2O <=> Glycine + L-Cysteine  (cytosol)
   Genes: hol:HORIV_56430

4. GLUTATHIONE PEROXIDASE 6, EC 1.11.1.9
   H2O2 + 2 GSH => 2 H2O + Oxidized glutathione  (cytosol)
   Genes: lua:D4A81_12085 or rbu:PG1C_00285

5. Glutathione Reductase (Nadph), EC 1.6.4.2, 1.8.1.7
   NADPH + H+ + Oxidized glutathione <=> NADP + 2 GSH  (cytosol)
   Genes: llm:llmg_2331